Oxidoreductases: oxidizing metal ions (EC 1.16) in the metabolic network rhea_AEDAE of Aedes aegypti (Yellowfever mosquito) (Culex aegypti)

- ferroxidase: 4 Fe(2+) + 4 H(+) + O2 <=> 4 Fe(3+) + 2 H2O [generic compartment 1]. Genes: Fer1HCH. EC 1.16.3.1
